A KEGG organism pathway
Organism: Shewanella woodyi (Prokaryotes > Bacteria > other Gammaproteobacteria > Shewanella)
Derived from the reference map by orthology, which does not show that the pathway is active here.

Reactions:
  Sulfatide => Galactosylceramide. Sulfatide + H2O <=> Galactosylceramide + Sulfate (R04856, EC 3.1.6.8). Catalysed by arylsulfatase A: Swoo_3660.
  Lactosylceramide sulfate => Lactosylceramide. Lactosylceramide sulfate + H2O <=> Lactosylceramide + Sulfate (R12961, EC 3.1.6.8). Catalysed by arylsulfatase A: Swoo_3660.
  Gangliotriaosylceramide-II3 sulfate => Lactosylceramide sulfate. Gangliotriaosylceramide-II3 sulfate + H2O <=> Lactosylceramide sulfate + N-Acetyl-D-galactosamine (R12963, EC 3.2.1.52). Catalysed by hexosaminidase: Swoo_1311, Swoo_3941, Swoo_0561.
  Globoside => alpha-D-Galactosyl-(1->4)-beta-D-galactosyl-(1->4)-beta-D-glucosyl-(1<->1)-ceramide. alpha-D-Galactosyl-(1->4)-beta-D-galactosyl-(1->4)-beta-D-glucosyl-(1<->1)-ceramide + N-Acetyl-D-galactosamine <=> Globoside + H2O (R04184, EC 3.2.1.52). Catalysed by hexosaminidase: Swoo_1311, Swoo_3941, Swoo_0561.
  N-Acetyl-D-galactosaminyl-(N-acetylneuraminyl)-D-galactosyl-D-glucosylceramide => GM3. N-Acetyl-D-galactosaminyl-(N-acetylneuraminyl)-D-galactosyl-D-glucosylceramide + H2O <=> GM3 + N-Acetyl-D-galactosamine (R04586, EC 3.2.1.52). Catalysed by hexosaminidase: Swoo_1311, Swoo_3941, Swoo_0561.
  GA2 => Lactosylceramide. GA2 + H2O <=> Lactosylceramide + N-Acetyl-D-galactosamine (R03492, EC 3.2.1.52). Catalysed by hexosaminidase: Swoo_1311, Swoo_3941, Swoo_0561.

Compounds on the reference map, across all species:
L-Serine; Palmitoyl-CoA; N-Acylsphingosine; Sphingosine; Ethanolamine phosphate; Sphingomyelin; Sphinganine; Sphinganine 1-phosphate; Glucosylceramide; Lactosylceramide; Psychosine; Galactosylceramide; 3-Dehydrosphinganine; Ceramide 1-phosphate; D-Glucosylsphingosine; Globoside; Lactosylceramide sulfate; Sphingosyl-phosphocholine; GM3; alpha-D-Galactosyl-(1->4)-beta-D-galactosyl-(1->4)-beta-D-glucosyl-(1<->1)-ceramide; N-Acetyl-D-galactosaminyl-(N-acetylneuraminyl)-D-galactosyl-D-glucosylceramide; D-Galactosyl-N-acetyl-D-galactosaminyl-(N-acetylneuraminyl)-D-galactosyl-D-glucosylceramide; Ceramide 2-aminoethylphosphonate; Ceramide phosphoethanolamine; Sphingosine 1-phosphate; Sulfatide; Digalactosylceramide; Digalactosylceramide sulfate; GM4; GA2; GA1; Dihydroceramide; Phytosphingosine; Phytoceramide; Gangliotriaosylceramide-II3 sulfate

The pathway described above: Sphingolipid metabolism - Shewanella woodyi
KEGG pathway swd00600
Class: Metabolism > Lipid metabolism

Related pathways:
  Glycine, serine and threonine metabolism
